Organism: Zootermopsis nevadensis. Proteins placed by automatic annotation (unreviewed entries).

Member: diacylglycerol kinase (ATP) (EC 2.7.1.107); ceramide kinase (EC 2.7.1.138); acylglycerol kinase (EC 2.7.1.94). Genes: L798_12295 (A0A067R3G9)
  a 1,2-diacyl-sn-glycerol + ATP = a 1,2-diacyl-sn-glycero-3-phosphate + ADP + H(+) [RHEA:10272]
  1,2-di-(9Z-octadecenoyl)-sn-glycerol + ATP = 1,2-di-(9Z-octadecenoyl)-sn-glycero-3-phosphate + ADP + H(+) [RHEA:40327]
  an N-acylsphing-4-enine + ATP = an N-acylsphing-4-enine 1-phosphate + ADP + H(+) [RHEA:17929]
  a 2-acylglycerol + ATP = a 2-acyl-sn-glycerol 3-phosphate + ADP + H(+) [RHEA:39847]
  1-(9Z-octadecenoyl)-sn-glycerol + ATP = 1-(9Z-octadecenoyl)-sn-glycero-3-phosphate + ADP + H(+) [RHEA:41079]
  1-hexadecanoyl-sn-glycerol + ATP = 1-hexadecanoyl-sn-glycero-3-phosphate + ADP + H(+) [RHEA:43308]
  N-(hexanoyl)sphing-4-enine + ATP = N-hexanoylsphing-4-enine 1-phosphate + ADP + H(+) [RHEA:43312]
  2-(5Z,8Z,11Z,14Z-eicosatetraenoyl)-glycerol + ATP = 2-(5Z,8Z,11Z,14Z-eicosatetraenoyl)-sn-glycero-3-phosphate + ADP + H(+) [RHEA:43316]
  a monoacylglycerol + ATP = a monoacyl-sn-glycero-3-phosphate + ADP + H(+) [RHEA:19293]
  a 1-acyl-sn-glycerol + ATP = a 1-acyl-sn-glycero-3-phosphate + ADP + H(+) [RHEA:33747]
  1-(5Z,8Z,11Z,14Z-eicosatetraenoyl)-sn-glycerol + ATP = 1-(5Z,8Z,11Z,14Z-eicosatetraenoyl)-sn-glycero-3-phosphate + ADP + H(+) [RHEA:43328]
Member: diacylglycerol O-acyltransferase (EC 2.3.1.20); retinol O-fatty-acyltransferase (EC 2.3.1.76). Genes: L798_04407 (A0A067RCK6)
  hexadecan-1-ol + hexadecanoyl-CoA = hexadecyl hexadecanoate + CoA [RHEA:38167]
  1,2-di-(9Z-octadecenoyl)-sn-glycerol + (9Z)-octadecenoyl-CoA = 1,2,3-tri-(9Z-octadecenoyl)-glycerol + CoA [RHEA:38219]
  an acyl-CoA + a 1,2-diacyl-sn-glycerol = a triacyl-sn-glycerol + CoA [RHEA:10868]
  1-O-(9Z-octadecenyl)-glycerol + (9Z)-octadecenoyl-CoA = 1-O-(9Z-octadecyl)-3-(9Z-octadecenoyl)-glycerol + CoA [RHEA:55340]
  hexadecane-1,2-diol + hexadecanoyl-CoA = 2-hydroxyhexadecyl hexadecanoate + CoA [RHEA:38171]
  2-(9Z-octadecenoyl)-glycerol + hexadecanoyl-CoA = 1-hexadecanoyl-2-(9Z-octadecenoyl)-sn-glycerol + CoA [RHEA:38071]
  2-(9Z-octadecenoyl)-glycerol + (9Z)-octadecenoyl-CoA = 1,2-di-(9Z-octadecenoyl)-sn-glycerol + CoA [RHEA:37911]
  1-(9Z-octadecenoyl)-glycerol + (9Z)-octadecenoyl-CoA = 1,2-di-(9Z-octadecenoyl)-glycerol + CoA [RHEA:37915]
  1,3-di-(9Z-octadecenoyl)-glycerol + (9Z)-octadecenoyl-CoA = 1,2,3-tri-(9Z-octadecenoyl)-glycerol + CoA [RHEA:38435]
  hexadecane-1,2-diol + 2 hexadecanoyl-CoA = 1,2-O,O-dihexadecanoyl-1,2-hexadecanediol + 2 CoA [RHEA:38211]
  13-cis-retinol + hexadecanoyl-CoA = 13-cis-retinyl hexadecanoate + CoA [RHEA:55296]
  all-trans-retinol + hexadecanoyl-CoA = all-trans-retinyl hexadecanoate + CoA [RHEA:38175]
  1-octadecanoyl-2-(5Z,8Z,11Z,14Z-eicosatetraenoyl)-sn-glycerol + (9Z)-octadecenoyl-CoA = 1-octadecanoyl-2-(5Z,8Z,11Z,14Z)-eicosatetraenoyl-3-(9Z)-octadecenoyl-sn-glycerol + CoA [RHEA:38307]
  all-trans-retinol + an acyl-CoA = an all-trans-retinyl ester + CoA [RHEA:11488]
  1,2-di-(9Z-octadecenoyl)-sn-glycerol + hexadecanoyl-CoA = 1,2-di-(9Z)-octadecenoyl-3-hexadecanoyl-sn-glycerol + CoA [RHEA:38163]
  1-O-(9Z-octadecyl)-3-(9Z-octadecenoyl)-glycerol + (9Z)-octadecenoyl-CoA = 1-O-(9Z-octadecenyl)-2,3-di-(9Z-octadecenoyl)glycerol + CoA [RHEA:55344]
  1,2-di-(9Z-octadecenoyl)-glycerol + (9Z)-octadecenoate + H(+) = 1,2,3-tri-(9Z-octadecenoyl)-glycerol + H2O [RHEA:38379]
  2,3-di-(9Z)-octadecenoyl-sn-glycerol + (9Z)-octadecenoyl-CoA = 1,2,3-tri-(9Z-octadecenoyl)-glycerol + CoA [RHEA:38439]
Other members. Genes: L798_00086 (A0A067QDW7)

Pathway: glycerolipid metabolism (lipid metabolism) in Zootermopsis nevadensis.
